Organism: Albimonas pacifica. Proteins placed by automatic annotation (unreviewed entries).

Sub-pathway: iminoaspartate from L-aspartate (oxidase route)
Step 1 of 1: L-aspartate oxidase (EC 1.4.3.16). Genes: SAMN05216258_10220 (A0A1I3CJL8)
  L-aspartate + O2 = iminosuccinate + H2O2 [RHEA:25876]

Sub-pathway: nicotinate D-ribonucleotide from nicotinate
Step 1 of 1: nicotinate phosphoribosyltransferase (EC 6.3.4.21). Genes: pncB (SAMN05216258_10160, A0A1I3BGV0)
  5-phospho-alpha-D-ribose 1-diphosphate + nicotinate + ATP + H2O = nicotinate beta-D-ribonucleotide + ADP + phosphate + diphosphate [RHEA:36163]

Sub-pathway: quinolinate from L-kynurenine
Step 2 of 3: kynureninase (EC 3.7.1.3). Genes: kynU (SAMN05216258_101181, A0A1I3BLM8)
  3-hydroxy-L-kynurenine + H2O = 3-hydroxyanthranilate + L-alanine + H(+) [RHEA:25143]
  L-kynurenine + H2O = anthranilate + L-alanine + H(+) [RHEA:16813]

Sub-pathway: quinolinate from iminoaspartate
Step 1 of 1: quinolinate synthase (EC 2.5.1.72). Genes: nadA (SAMN05216258_10221, A0A1I3CIP2)
  iminosuccinate + dihydroxyacetone phosphate = quinolinate + phosphate + 2 H2O + H(+) [RHEA:25888]

Sub-pathway: nicotinate D-ribonucleotide from quinolinate
Step 1 of 1: nicotinate-nucleotide diphosphorylase (carboxylating) (EC 2.4.2.19). Genes: SAMN05216258_10219 (A0A1I3CIY8)
  nicotinate beta-D-ribonucleotide + CO2 + diphosphate = quinolinate + 5-phospho-alpha-D-ribose 1-diphosphate + 2 H(+) [RHEA:12733]

Sub-pathway: deamido-NAD(+) from nicotinate D-ribonucleotide
Step 1 of 1: nicotinate-nucleotide adenylyltransferase (EC 2.7.7.18). Genes: nadD (SAMN05216258_108238, A0A1I3K000)
  nicotinate beta-D-ribonucleotide + ATP + H(+) = deamido-NAD(+) + diphosphate [RHEA:22860]

Sub-pathway: NAD(+) from deamido-NAD(+) (L-Gln route)
Step 1 of 1: NAD(+) synthase (glutamine-hydrolyzing) (EC 6.3.5.1). Genes: nadE (SAMN05216258_108312, A0A1I3K5V3)
  deamido-NAD(+) + L-glutamine + ATP + H2O = L-glutamate + AMP + diphosphate + NAD(+) + H(+) [RHEA:24384]

Pathway: NAD(+) biosynthesis (cofactor biosynthesis) in Albimonas pacifica.
